Organism: Gossypium hirsutum
Source: MapMan bin assignment (PLAZA 5.0)

Genes assigned to this bin (2):
- Gohir.A05G004600
- Gohir.D05G005500

MapMan bin: Cell cycle organisation > mitosis and meiosis > meiotic recombination > DNA strand exchange > RAD51c-XRCC3 accessory DSB repair heterodimer > component XRCC3
Identifier: 13.3.5.4.3.2
Parent bin: Cell cycle organisation > mitosis and meiosis > meiotic recombination > DNA strand exchange > RAD51c-XRCC3 accessory DSB repair heterodimer
